Organism: Ixodes ricinus. Proteins placed by automatic annotation (unreviewed entries).

Member: protein xylosyltransferase (EC 2.4.2.26). Genes: A0A131XVT1
  L-seryl-[protein] + UDP-alpha-D-xylose = 3-O-(beta-D-xylosyl)-L-seryl-[protein] + UDP + H(+) [RHEA:50192]
Other members. Genes: V5H116, V5HY67

Pathway: heparan sulfate biosynthesis (glycan metabolism) in Ixodes ricinus.
